One subsystem of EMBL GEMs Microbacterium hominis NBRC 15708, a genome-scale metabolic model of Microbacterium hominis NBRC 15708: 28 reactions and 26 genes.
The model file names no subsystems; reactions are grouped by the subsystem or pathway that their identifiers have in BiGG, VMH, KEGG or MetaCyc, so a group may be only a fragment of its pathway.

reaction | equation | compartment | EC | gene rule | PMID
Acetylornithine deacetylase | N2-Acetyl-L-ornithine + H2O => Acetate + Ornithine | cytosol | 3.5.1.16 | WP_082734280.1 | -
Ornithine carbamoyltransferase | Carbamoyl phosphate + Ornithine <=> L-Citrulline + H+ + Phosphate | cytosol | 2.1.3.3 | WP_060959520.1 | -
Argininosuccinate synthase | L-Aspartate + ATP + L-Citrulline => AMP + N(omega)-(L-Arginino)succinate + H+ + Diphosphate | cytosol | 6.3.4.5 | WP_061782382.1 | -
Argininosuccinate lyase | N(omega)-(L-Arginino)succinate <=> L-Arginine + Fumarate | cytosol | 4.3.2.1 | WP_061782148.1 or WP_061782382.1 | -
Arginine decarboxylase | L-Arginine + H+ => Agmatine + CO2 | cytosol | 4.1.1.19 | - | -
Agmatinase | Agmatine + H2O => Putrescine + Urea | cytosol | 3.5.3.11 | WP_061782535.1 | -
Putrescine Transaminase | 2-Oxoglutarate + Putrescine => 4-Aminobutanal + L-Glutamate | cytosol | 2.6.1.82 | - | -
Aminobutyraldehyde dehydrogenase | 4-Aminobutanal + H2O + NAD+ => 4-Aminobutanoate + 2 H+ + NADH | cytosol | 1.2.1.3 | WP_056206916.1 or WP_060960222.1 | -
4-aminobutyrate transaminase | 4-Aminobutanoate + 2-Oxoglutarate => L-Glutamate + Succinic semialdehyde | cytosol | 2.6.1.19 | WP_060960221.1 or WP_061782322.1 | -
N-acetylglutamate synthase | Acetyl-CoA + L-Glutamate => N-Acetyl-L-glutamate + CoA + H+ | cytosol | 2.3.1.1 | WP_060959518.1 or WP_060960557.1 | -
Acetylglutamate kinase | N-Acetyl-L-glutamate + ATP => N-Acetyl-L-glutamyl 5-phosphate + ADP | cytosol | 2.7.2.8 | WP_061782147.1 | -
N-acetyl-g-glutamyl-phosphate reductase | N-Acetyl-L-glutamate 5-semialdehyde + NADP+ + Phosphate <=> N-Acetyl-L-glutamyl 5-phosphate + H+ + NADPH | cytosol | 1.2.1.38 | WP_060959517.1 | -
Acetylornithine transaminase | N2-Acetyl-L-ornithine + 2-Oxoglutarate <=> N-Acetyl-L-glutamate 5-semialdehyde + L-Glutamate | cytosol | 2.6.1.11 | WP_060959538.1 | -
N-acetylornithine deacetylase | N-Acetyl-L-glutamate 5-semialdehyde + H2O => Acetate + L-Glutamate 5-semialdehyde | cytosol | - | WP_082734280.1 | -
L-glutamate 5-semialdehyde dehydratase (spontaneous) | L-Glutamate 5-semialdehyde => 1-Pyrroline-5-carboxylate + H+ + H2O | cytosol | - | none (spontaneous) | -
1-pyrroline-5-carboxylate dehydrogenase | 1-Pyrroline-5-carboxylate + 2 H2O + NAD+ => L-Glutamate + H+ + NADH | cytosol | 1.5.1.12 | WP_082808088.1 | -
Glutamate 5-kinase | ATP + L-Glutamate => ADP + L-Glutamate 5-phosphate | cytosol | 2.7.2.11 | WP_060958558.1 | -
Glutamate-5-semialdehyde dehydrogenase | L-Glutamate 5-phosphate + H+ + NADPH => L-Glutamate 5-semialdehyde + NADP+ + Phosphate | cytosol | 1.2.1.41 | WP_061781784.1 | -
Glutamate 5 semialdehyde dehydrogenase | L-Glutamate 5-phosphate + H+ + NADH => L-Glutamate 5-semialdehyde + NAD+ + Phosphate | cytosol | 1.2.1.41 | WP_061781784.1 | -
Pyrroline-5-carboxylate reductase | 1-Pyrroline-5-carboxylate + 2 H+ + NADPH => NADP+ + L-Proline | cytosol | 1.5.1.2 | WP_060961063.1 | -
Proline dehydrogenase | FAD + L-Proline => 1-Pyrroline-5-carboxylate + FADH2 + H+ | cytosol | 1.5.99.8 | WP_082808088.1 | -
Pyrroline-5-carboxylate reductase(nadh) | 1-Pyrroline-5-carboxylate + 2 H+ + NADH => NAD+ + L-Proline | cytosol | 1.5.99.8 | WP_060961063.1 | -
Succinate-semialdehyde dehydrogenase (NAD) | H2O + NAD+ + Succinic semialdehyde => 2 H+ + NADH + Succinate | cytosol | 1.2.1.24 | WP_056208485.1 or WP_060959219.1 or WP_061782323.1 or WP_082734230.1 | -
Succinate-semialdehyde dehydrogenase (NADP) | H2O + NADP+ + Succinic semialdehyde => 2 H+ + NADPH + Succinate | cytosol | 1.2.1.79 | WP_056208485.1 or WP_060959219.1 or WP_061782323.1 or WP_082734230.1 | -
Ornithine cyclodeaminase | Ornithine => Ammonium + L-Proline | cytosol | 4.3.1.12 | WP_061781966.1 | -
Ornithine transaminase | 2-Oxoglutarate + Ornithine => L-Glutamate + L-Glutamate 5-semialdehyde | cytosol | 2.6.1.13 | WP_061782466.1 | -
Aminopeptidase (pro-gly) | H2O + L-Prolinylglycine => Glycine + L-Proline | cytosol | - | WP_061781760.1 | -
Carbamoyl-phosphate synthase (glutamine-hydrolysing) | 2 ATP + L-Glutamine + H2O + Bicarbonate => 2 ADP + Carbamoyl phosphate + L-Glutamate + 2 H+ + Phosphate | cytosol | 6.3.5.5 | WP_061781749.1 | -

Genes: WP_060960221.1, WP_061782322.1, WP_056206916.1, WP_060960222.1, WP_061782147.1, WP_060959518.1, WP_060960557.1, WP_082734280.1, WP_060959538.1, WP_061782535.1, WP_060959517.1, WP_061781760.1, WP_061782148.1, WP_061782382.1, WP_061781749.1, WP_061781784.1, WP_060958558.1, WP_060959520.1, WP_061781966.1, WP_061782466.1, WP_082808088.1, WP_060961063.1, WP_056208485.1, WP_060959219.1, WP_061782323.1, WP_082734230.1

Subsystem: Arginine and proline metabolism